# RNA biosynthesis > RNA polymerase II-dependent transcription > transcription initiation > TFIIh basal transcription factor complex > core module > component TFB4

Organism: Lactuca sativa
Source: MapMan bin assignment (PLAZA 5.0)

Genes assigned to this bin (1):
- Lsat_1_v5_gn_3_69700

Identifier: 15.3.3.5.1.6
Parent bin: RNA biosynthesis > RNA polymerase II-dependent transcription > transcription initiation > TFIIh basal transcription factor complex > core module
